# Viral life cycle - HIV-1 - Legionella pneumophila Corby
KEGG pathway lpc03250
Organism: Legionella pneumophila Corby (Prokaryotes > Bacteria > other Gammaproteobacteria > Legionella)
Projected from a reference pathway through KEGG orthologs, so not all of it need apply to this organism.
Class: Genetic Information Processing > Information processing in viruses

Genes:
* LPC_1440: peptidyl-prolyl cis-trans isomerase (rotamase) [K03767; EC 5.2.1.8]
